Arginine biosynthesis in Duncaniella sp. C9

Genome GCF_004803935.1 (Bacteroidota); 10 of 12 orthologous groups present.

- ArgA, N-acetylglutamate synthase (COG1246; EC 2.3.1.1): E7745_RS09240 (WP_123611617.1, 118 aa)
  L-glutamate + acetyl-CoA = N-acetyl-L-glutamate + CoA + H(+)
- ArgB, N-acetylglutamate kinase (COG0548; EC 2.7.2.8): E7745_RS01795 (WP_136409153.1, 259 aa)
  N-acetyl-L-glutamate + ATP = N-acetyl-L-glutamyl 5-phosphate + ADP
- ArgC, N-acetyl-gamma-glutamylphosphate reductase (COG0002; EC 1.2.1.38): E7745_RS01780 (WP_136408184.1, 320 aa), E7745_RS04275 (WP_123398131.1, 323 aa)
  N-acetyl-L-glutamate 5-semialdehyde + phosphate + NADP(+) = N-acetyl-L-glutamyl 5-phosphate + NADPH + H(+)
- ArgD, Acetylornithine aminotransferase (COG4992; EC 2.6.1.11;EC 2.6.1.17): E7745_RS01785 (WP_136408185.1, 383 aa)
  N(2)-acetyl-L-ornithine + 2-oxoglutarate = N-acetyl-L-glutamate 5-semialdehyde + L-glutamate; N-succinyl-(2S,6S)-2,6-diaminopimelate + 2-oxoglutarate = (S)-2-succinylamino-6-oxoheptanedioate + L-glutamate
- ArgE, Acetylornithine deacetylase (COG0624; EC 3.5.1.16): E7745_RS01800 (WP_136408187.1, 362 aa)
  N(2)-acetyl-L-ornithine + H2O = L-ornithine + acetate
- CarA, Carbamoylphosphate synthase small subunit (COG0505; EC 6.3.5.5): E7745_RS06040 (WP_123399363.1, 356 aa)
  hydrogencarbonate + L-glutamine + 2 ATP + H2O = carbamoyl phosphate + L-glutamate + 2 ADP + phosphate + 2 H(+)
- CarB, Carbamoylphosphate synthase large subunit (COG0458; EC 6.3.5.5): E7745_RS06045 (WP_107032306.1, 1074 aa), E7745_RS12840 (WP_136408995.1, 323 aa)
  hydrogencarbonate + L-glutamine + 2 ATP + H2O = carbamoyl phosphate + L-glutamate + 2 ADP + phosphate + 2 H(+)
- ArgF, Ornithine carbamoyltransferase (COG0078; EC 2.1.3.3): E7745_RS01790 (WP_136408186.1, 318 aa)
  carbamoyl phosphate + L-ornithine = L-citrulline + phosphate + H(+)
- ArgG, Argininosuccinate synthase (COG0137; EC 6.3.4.5): E7745_RS01775 (WP_124075446.1, 403 aa)
  L-citrulline + L-aspartate + ATP = 2-(N(omega)-L-arginino)succinate + AMP + diphosphate + H(+)
- ArgH, Argininosuccinate lyase (COG0165; EC 4.3.2.1): E7745_RS01805 (WP_240740350.1, 438 aa)
  2-(N(omega)-L-arginino)succinate = fumarate + L-arginine
Not found in this genome: ArgJ (COG1364), ArgD (COG0160)
